EMBL GEMs Rhodanobacter denitrificans 2APBS1: 4 hydroxyphenylacetate catabolism
Organism: Rhodanobacter denitrificans 2APBS1
7 reactions and 3 genes.
The model file names no subsystems; reactions are grouped by the subsystem or pathway that their identifiers have in BiGG, VMH, KEGG or MetaCyc, so a group may be only a fragment of its pathway.

1. 4 hydroxyphenylacetate 3 monooxygenase FADH2 (4HOXPACMOF), EC 1.14.14.9
   FADH2 + O2 + 4-Hydroxyphenylacetate → FAD + H2O + 3-4-Dihydroxyphenylacetate  (cytosol)

2. 3 4 dihydroxyphenylacetate 2 3 dioxygenase (DHPDO), EC 1.13.11.15
   O2 + 3-4-Dihydroxyphenylacetate → H+ + 2-Hydroxy-5-carboxymethylmuconate-Semialdehyde  (cytosol)

3. 4 carboxy 2 hydroxymuconate 6 semialdehyde dehydrogenase (CMCMSAD), EC 1.2.1.60
   H2O + NAD+ + 2-Hydroxy-5-carboxymethylmuconate-Semialdehyde → 2 H+ + NADH + 5-Carboxymethyl-2-hydroxymuconate  (cytosol)
   Genes: WP_051061199.1

4. 5 carboxymethyl 2 hydroxymuconate delta isomerase (CMHMI), EC 5.3.3.10
   5-Carboxymethyl-2-hydroxymuconate → 5-Carboxy-2-oxohept-3-enedioate  (cytosol)

5. 5 carboxy 2 oxohept 3 enedioate decarboxylation (OPTCCL)
   H+ + 5-Carboxy-2-oxohept-3-enedioate → CO2 + 2-Hydroxyhepta-2-4-dienedioate  (cytosol)
   Genes: WP_015448743.1 or WP_015448809.1

6. 2hh24dd hydratase (2HH24DDH)
   H2O + 2-Hydroxyhepta-2-4-dienedioate → 4-Hydroxy-2-ketopimelate  (cytosol)

7. 4h2kpi Lyase (4H2KPILY), EC 4.1.2.52
   4-Hydroxy-2-ketopimelate → Pyruvate + Succinic semialdehyde  (cytosol)

Genes: WP_051061199.1, WP_015448743.1, WP_015448809.1